Organism: Rattus norvegicus (translated from human by orthology)
Evidence: text mining, prediction, high-throughput screens or automatic expansion of pathway diagrams; not curated as such by hand

Text-mined or predicted regulation:
- Akt1 (RAC-alpha serine/threonine-protein kinase) acts on [this gene product] [NetworKIN; PMID 17570479]
- Cdk1 (Cyclin-dependent kinase 1) acts on [this gene product] [NetworKIN; PMID 17570479]
- Cdk2 acts on [this gene product] [NetworKIN; PMID 17570479]
- Egf acts on [this gene product] [BEL-Large-Corpus; PMID 17081983]
- Gsk3b acts on [this gene product] [NetworKIN; PMID 17570479]
- Mapk8 acts on [this gene product] [NetworKIN; PMID 17570479]
- Rps6ka3 acts on [this gene product] [NetworKIN; PMID 17570479]
- Spi1 induces transcription of [this gene product] [ExTRI; PMID 25043887]
- Transcription factors without a cited paper, each regulates transcription of [this gene product]: A0A8I5ZMQ8, Egr1, Ets1, Mitf, Tfap2c, Zfp263 [PAZAR, DoRothEA confidence D]; Brf2, Foxp2, Mbd2 [ReMap, DoRothEA confidence D]; Tead2 [ARACNe-GTEx, ReMap, DoRothEA confidence C]

Target: Map1s
Identifier: A0A0H2UHQ3